A KEGG organism pathway
Organism: Halalkalicoccus jeotgali (Prokaryotes > Archaea > Methanobacteriota > Halalkalicoccus)
Derived from the reference map by orthology, which does not show that the pathway is active here.

## Genes
HacjB3_03615: Peptidylprolyl isomerase [K03767; EC 5.2.1.8]
HacjB3_09475: hypothetical protein [K14205; EC 2.3.2.3]

Name of this pathway: Cationic antimicrobial peptide (CAMP) resistance - Halalkalicoccus jeotgali
KEGG pathway hje01503
Class: Human Diseases > Drug resistance: antimicrobial
